1,6-Anhydro-N-acetylmuramic Acid Recycling (SMP0478754, PW500563)

Organism: Bradyrhizobium japonicum USDA 6
Category: Metabolite Pathway / Metabolic
Propagated by homology from SMP0002076

Summary
Most bacteria, including Escherichia coli, are composed of murein which protects and stabilizes the cell wall. Over half of the murein is broken down by Escherichia coli and recycled for the next generation. The main muropeptide is GlcNAc-anhydro-N-acetylmuramic acid (anhMurNAc)-l-Ala-γ-d-Glu-meso-Dap-d-Ala which enters the cytoplasm by AmpG protein. The peptide is then released from the muropeptide. 1,6-Anhydro-N-acetylmuramic acid (anhMurNAc) is recycled by its conversion to N-acetylglucosamine-phosphate (GlcNAc-P). The sugar is phosphorylated by anhydro-N-acetylmuramic acid kinase (AnmK) to produce MurNAc-P. Etherase cleaves MurNAc-P to produce N-acetyl-D-glucosamine 6-phosphate. The product can undergo further degradation or be recycled into peptidoglycan monomers. The pathway's final product is a peptidoglycan biosynthesis precursor, UDP-N-acetyl-α-D-muramate. The enzyme muropeptide ligase (mpl), attaches the recovered Ala-Glu-DAP tripeptide to the precursor UDP-N-acetyl-α-D-muramate to return to the peptide to the peptidoglycan biosynthetic pathway to synthesize the cell wall.

Genes in the diagram
nopE2, nopE1, thrA

Compounds and other labels in the diagram
1,6-anhydro-N-acetyl-β-muramate; Acetic acid; Acetyl-CoA; Adenosine diphosphate; Adenosine triphosphate; Coenzyme A; D-glucosamine 6-phosphate; D-Lactic acid; diphosphate; GlcNAc-1,6-anhMurNAc-L-Ala-?-D-Glu-DAP-D-Ala; Glucosamine-1P; Hydrogen Ion; L-Ala-γ-D-Glu-DAP-D-Ala; Lipopolysaccharide; N-Acetyl-D-glucosamine; N-Acetyl-D-Glucosamine 6-Phosphate; N-Acetyl-glucosamine 1-phosphate; N-acetyl-β-D-glucosamine(anhydrous)-N-acetylmuramate; N-Acetylmuramate 6-phosphate; Uridine diphosphate-N-acetylglucosamine; Uridine triphosphate; Water